L-citrulline degradation

Organism: Hordeum vulgare subsp. vulgare
Source: BarleyCyc enzyme list, placed on PMN pathways by enzyme name (computationally predicted pathway/genome database)

Reactions in order:
1. H+ + L-citrulline + phosphate <=> L-ornithine + carbamoyl phosphate (EC 2.1.3.3; ORNCARBAMTRANSFER-RXN)
   enzyme: ornithine carbamoyltransferase, encoded by HORVU.MOREX.r3.6HG0607460
2. carbamoyl phosphate + ADP <=> carbamate + ATP (EC 2.7.2; RXN-14196)
   no enzyme is linked to this step in the database
3. carbamate + 2 H+ => CO2 + ammonium (EC 4.2.1.104; RXN0-5222; spontaneous)

Genes (1): HORVU.MOREX.r3.6HG0607460

Identifier: CITRULLINE-DEG-PWY
Pathway class: Other Amino Acid Degradation
Evidence in the reference record: computational

Summary (from the reference record of this pathway):
General background: The citrulline degradation pathway is widely distributed among prokaryotic organisms but occurs also in eukaryotic organisms, often associated with the degradation of arginine into citrulline (e.g. arginine degradation VI (arginase 2 pathway)). About the pathway: The enzymes of this pathway, as well as arginine deiminase, have also been found in Arabidopsis thaliana, and it was shown that Arabidopsis chloroplasts can metabolize arginine and citrulline all the way to CO2. However, since Arabidopsis rarely encounters exogenous citrulline, it is thought that in this organism the pathway may serve as a means for extracting nitrogen from endogenous sources [PMID 8278506]. Organisms that employ this pathway use the enzyme ornithine carbamoyltransferase to convert L-citrulline to L-ornithine and carbamoyl-phosphate. The latter is then broken into ammonia and CO2 in an ATP-forming reaction, catalyzed by the enzyme carbamate kinase. The ornithine carbamoyltransferase (OTC) has been identified from a T-DNA-tagged mutant of Arabidopsis and has been shown to be encoded by a gene that overlaps with another, unrelated gene (AUL1), one of the rare cases of gene convergence observed in Arabidopsis [PMID 10561504]. Ornithine carbamoyltransferase has also been cloned from other plant sources such as Pisum sativum [PMID 8914525] and Canavalia lineata [PMID 10987149] [PMID 11575720].
